Pyridoxal 5'-phosphate salvage in Leptospira gomenensis

Class: Cofactor metabolism. Proteins placed by automatic annotation (unreviewed entries).

Sub-pathway: pyridoxal 5'-phosphate from pyridoxine 5'-phosphate
Step 1 of 1: pyridoxal 5'-phosphate synthase (EC 1.4.3.5). Genes: pdxH (EHQ17_15100, A0A5F1Z1B6)
  pyridoxine 5'-phosphate + O2 = pyridoxal 5'-phosphate + H2O2 [RHEA:15149]
  pyridoxamine 5'-phosphate + O2 + H2O = pyridoxal 5'-phosphate + H2O2 + NH4(+) [RHEA:15817]
